Pathway: Pyruvate metabolism - Pseudoalteromonas xiamenensis
KEGG pathway pxi00620
Organism: Pseudoalteromonas xiamenensis (Prokaryotes > Bacteria > other Gammaproteobacteria > Pseudoalteromonas)
Projected from a reference pathway through KEGG orthologs, so not all of it need apply to this organism.
Class: Metabolism > Carbohydrate metabolism

[Pyruvate oxidation, pyruvate => acetyl-CoA (module M00307, complete in this genome)]
1. Pyruvate + Thiamin diphosphate => 2-(alpha-Hydroxyethyl)thiamine diphosphate. Pyruvate + Thiamin diphosphate <=> 2-(alpha-Hydroxyethyl)thiamine diphosphate + CO2 (R00014, EC 1.2.4.1). Catalysed by pyruvate dehydrogenase E1 component: aceE (J5O05_06480).
2. 2-(alpha-Hydroxyethyl)thiamine diphosphate + Enzyme N6-(lipoyl)lysine <=> [Dihydrolipoyllysine-residue acetyltransferase] S-acetyldihydrolipoyllysine + Thiamin diphosphate (R03270, EC 1.2.4.1). Catalysed by pyruvate dehydrogenase E1 component: aceE.
3. [Dihydrolipoyllysine-residue acetyltransferase] S-acetyldihydrolipoyllysine <=> Acetyl-CoA + Enzyme N6-(dihydrolipoyl)lysine. Acetyl-CoA + Enzyme N6-(dihydrolipoyl)lysine <=> CoA + [Dihydrolipoyllysine-residue acetyltransferase] S-acetyldihydrolipoyllysine (R02569, EC 2.3.1.12). Catalysed by pyruvate dehydrogenase E2 component (dihydrolipoyllysine-residue acetyltransferase): aceF (J5O05_06475).
  Alternative to steps 1-3: Pyruvate => Acetyl-CoA. Pyruvate + CoA + NAD+ <=> Acetyl-CoA + CO2 + NADH + H+ (R00209, EC 1.2.1.104). Catalysed by pyruvate dehydrogenase E1 component: aceE; dihydrolipoyl dehydrogenase: lpdA (J5O05_06470); pyruvate dehydrogenase E2 component (dihydrolipoyllysine-residue acetyltransferase): aceF.
4. Enzyme N6-(dihydrolipoyl)lysine <=> Enzyme N6-(lipoyl)lysine. Enzyme N6-(dihydrolipoyl)lysine + NAD+ <=> Enzyme N6-(lipoyl)lysine + NADH + H+ (R07618, EC 1.8.1.4). Catalysed by dihydrolipoyl dehydrogenase: lpdA.

[Further reactions]
  Acetyl-CoA <=> Acetyl phosphate. Acetyl-CoA + Orthophosphate <=> CoA + Acetyl phosphate (R00230, EC 2.3.1.8). Catalysed by phosphate acetyltransferase: pta (J5O05_02055).
  Oxaloacetate <=> (S)-Malate. (S)-Malate + NAD+ <=> Oxaloacetate + NADH + H+ (R00342, EC 1.1.1.37). Catalysed by malate dehydrogenase: mdh (J5O05_06430).
  Pyruvate <=> Phosphoenolpyruvate. ATP + Pyruvate + H2O <=> AMP + Phosphoenolpyruvate + Orthophosphate (R00199, EC 2.7.9.2). Catalysed by pyruvate, water dikinase: ppsA (J5O05_20570).
  Acetate <=> Acetyl adenylate. ATP + Acetate <=> Diphosphate + Acetyl adenylate (R00316, EC 6.2.1.1). Catalysed by acetyl-CoA synthetase: acs (J5O05_12650).
  Acetyl adenylate <=> Acetyl-CoA. Acetyl adenylate + CoA <=> AMP + Acetyl-CoA (R00236, EC 6.2.1.1). Catalysed by acetyl-CoA synthetase: acs.
  Acetyl-CoA => Acetoacetyl-CoA. 2 Acetyl-CoA <=> CoA + Acetoacetyl-CoA (R00238, EC 2.3.1.9). Catalysed by acetyl-CoA C-acetyltransferase: J5O05_01800.
  (S)-Malate <=> Pyruvate. (S)-Malate + NAD+ <=> Pyruvate + CO2 + NADH + H+ (R00214, EC 1.1.1.38). Catalysed by malate dehydrogenase (oxaloacetate-decarboxylating): J5O05_01455.
  Acetyl-CoA => Malonyl-CoA. ATP + Acetyl-CoA + HCO3- <=> ADP + Orthophosphate + Malonyl-CoA (R00742, EC 6.4.1.2). Catalysed by acetyl-CoA carboxylase, biotin carboxylase subunit: accC (J5O05_08855); acetyl-CoA carboxylase carboxyl transferase subunit alpha: accA (J5O05_15520); acetyl-CoA carboxylase carboxyl transferase subunit beta: J5O05_03650; acetyl-CoA carboxylase biotin carboxyl carrier protein: J5O05_08850.
  Acetyl-CoA => alpha-Isopropylmalate. alpha-Isopropylmalate + CoA <=> Acetyl-CoA + 3-Methyl-2-oxobutanoic acid + H2O (R01213, EC 2.3.3.13). Catalysed by 2-isopropylmalate synthase: leuA (J5O05_10500).
  Pyruvate <=> (R)-Lactate. (R)-Lactate + Quinone <=> Pyruvate + Hydroquinone (R11591, EC 1.1.5.12). Catalysed by D-lactate dehydrogenase (quinone): dld (J5O05_16020).
  (R)-Lactate <=> Pyruvate. (R)-Lactate + NAD+ <=> Pyruvate + NADH + H+ (R00704, EC 1.1.1.28). Catalysed by D-lactate dehydrogenase (quinone): dld; D-lactate dehydrogenase: J5O05_02455.
  Oxaloacetate => Pyruvate. Oxaloacetate + 2 Sodium cation <=> Pyruvate + CO2 + 2 Sodium cation (R12212, EC 7.2.4.2). Catalysed by oxaloacetate decarboxylase (Na+ extruding) subunit alpha: oadA (J5O05_05620); oxaloacetate decarboxylase (Na+ extruding) subunit gamma: J5O05_05625; carboxybiotin decarboxylase: J5O05_05615.
  (S)-Malate <=> Fumarate. (S)-Malate <=> Fumarate + H2O (R01082, EC 4.2.1.2). Catalysed by fumarate hydratase, class I: J5O05_03185.
  Ethanol <=> Acetaldehyde. Ethanol + NAD+ <=> Acetaldehyde + NADH + H+ (R00754, EC 1.1.1.1). Catalysed by S-(hydroxymethyl)glutathione dehydrogenase / alcohol dehydrogenase: J5O05_21245.
  (R)-S-Lactoylglutathione => (R)-Lactate. (R)-S-Lactoylglutathione + H2O <=> Glutathione + (R)-Lactate (R01736, EC 3.1.2.6). Catalysed by hydroxyacylglutathione hydrolase: J5O05_01610.
  (R)-Lactaldehyde <=> Methylglyoxal. (R)-Lactaldehyde + NAD+ <=> Methylglyoxal + NADH + H+ (R02527, EC 1.1.1.79). Catalysed by glyoxylate/hydroxypyruvate reductase: J5O05_15320.
  (R)-S-Lactoylglutathione <=> Methylglyoxal. (R)-S-Lactoylglutathione <=> Glutathione + Methylglyoxal (R02530, EC 4.4.1.5). Catalysed by lactoylglutathione lyase: gloA (J5O05_02430).

[Other genes on the map]
  J5O05_11825: fumarylacetoacetate hydrolase family protein [K29029; EC 5.3.2.2]

[Modules complete in this genome]
  Pyruvate oxidation, pyruvate => acetyl-CoA (M00307)
